RNA processing > RNA modification > tRNA maturation > tRNA methylation > TRM11-TRM112 tRNA guanine-methyltransferase complex > component TRM112
Spirodela polyrhiza, MapMan bin assignment (MapMan store resource 545)

Identifier: 16.2.4.12.5.2
Parent bin: RNA processing > RNA modification > tRNA maturation > tRNA methylation > TRM11-TRM112 tRNA guanine-methyltransferase complex

Genes assigned to this bin (1):
- spipo2g0042900
